A KEGG organism pathway
Organism: Methylobacillus flagellatus (Prokaryotes > Bacteria > Betaproteobacteria > Methylobacillus)
Genes are placed on KEGG's reference pathway by orthology. The organism may not use every step.

[Reaction sequence 1]
Step 1: D-Fructose 6-phosphate => D-Glucosamine 6-phosphate. L-Glutamine + D-Fructose 6-phosphate <=> L-Glutamate + D-Glucosamine 6-phosphate (R00768, EC 2.6.1.16). Catalysed by glutamine---fructose-6-phosphate transaminase (isomerizing): Mfla_2741.
Step 2: D-Glucosamine 6-phosphate <=> alpha-D-Glucosamine 1-phosphate. alpha-D-Glucosamine 1-phosphate <=> D-Glucosamine 6-phosphate (R02060, EC 5.4.2.10). Catalysed by phosphoglucosamine mutase: Mfla_0785.
Step 3: alpha-D-Glucosamine 1-phosphate => N-Acetyl-alpha-D-glucosamine 1-phosphate. Acetyl-CoA + alpha-D-Glucosamine 1-phosphate <=> CoA + N-Acetyl-alpha-D-glucosamine 1-phosphate (R05332, EC 2.3.1.157). Catalysed by bifunctional UDP-N-acetylglucosamine pyrophosphorylase / glucosamine-1-phosphate N-acetyltransferase: Mfla_2742.
Step 4: N-Acetyl-alpha-D-glucosamine 1-phosphate => UDP-N-acetyl-alpha-D-glucosamine. UTP + N-Acetyl-alpha-D-glucosamine 1-phosphate <=> Diphosphate + UDP-N-acetyl-alpha-D-glucosamine (R00416, EC 2.7.7.23). Catalysed by bifunctional UDP-N-acetylglucosamine pyrophosphorylase / glucosamine-1-phosphate N-acetyltransferase: Mfla_2742.
Step 5: UDP-N-acetyl-alpha-D-glucosamine => UDP-N-acetyl-3-(1-carboxyvinyl)-D-glucosamine. Phosphoenolpyruvate + UDP-N-acetyl-alpha-D-glucosamine <=> UDP-N-acetyl-3-(1-carboxyvinyl)-D-glucosamine + Orthophosphate (R00660, EC 2.5.1.7). Catalysed by UDP-N-acetylglucosamine 1-carboxyvinyltransferase: Mfla_0246.
Step 6: UDP-N-acetyl-3-(1-carboxyvinyl)-D-glucosamine => UDP-N-acetylmuramate. UDP-N-acetylmuramate + NAD+ <=> UDP-N-acetyl-3-(1-carboxyvinyl)-D-glucosamine + NADH + H+ (R03191, EC 1.3.1.98). Catalysed by UDP-N-acetylmuramate dehydrogenase: Mfla_2267. Alternatively: UDP-N-acetylmuramate + NADP+ <=> UDP-N-acetyl-3-(1-carboxyvinyl)-D-glucosamine + NADPH + H+ (R03192, EC 1.3.1.98). Catalysed by UDP-N-acetylmuramate dehydrogenase: Mfla_2267.

[Reaction sequence 2]
Step 1: 1,6-Anhydro-N-acetyl-beta-muramate => N-Acetylmuramic acid 6-phosphate. ATP + 1,6-Anhydro-N-acetyl-beta-muramate + H2O <=> ADP + N-Acetylmuramic acid 6-phosphate (R12755, EC 2.7.1.170). Catalysed by anhydro-N-acetylmuramic acid kinase: Mfla_0062.
Step 2: N-Acetylmuramic acid 6-phosphate => N-Acetylmuramate. N-Acetylmuramic acid 6-phosphate + H2O <=> N-Acetylmuramate + Orthophosphate (R11785, EC 3.1.3.105). Catalysed by N-acetyl-D-muramate 6-phosphate phosphatase: Mfla_1575.
Step 3: N-Acetylmuramate => N-Acetylmuramic acid alpha-1-phosphate. N-Acetylmuramate + ATP <=> N-Acetylmuramic acid alpha-1-phosphate + ADP (R11024, EC 2.7.1.221). Catalysed by N-acetylmuramate 1-kinase: Mfla_2148.
Step 4: N-Acetylmuramic acid alpha-1-phosphate => UDP-N-acetylmuramate. N-Acetylmuramic acid alpha-1-phosphate + UTP <=> UDP-N-acetylmuramate + Diphosphate (R11025, EC 2.7.7.99). Catalysed by N-acetyl-alpha-D-muramate 1-phosphate uridylyltransferase: Mfla_2147.

[Reaction sequence 3]
Step 1: alpha-D-Glucose => alpha-D-Glucose 6-phosphate. ATP + alpha-D-Glucose <=> ADP + alpha-D-Glucose 6-phosphate (R01786, EC 2.7.1.2). Catalysed by glucokinase: Mfla_1371.
Step 2: alpha-D-Glucose 6-phosphate <=> D-Glucose 1-phosphate. D-Glucose 1-phosphate <=> alpha-D-Glucose 6-phosphate (R00959, EC 5.4.2.2). Catalysed by phosphoglucomutase: Mfla_1925; phosphomannomutase / phosphoglucomutase: Mfla_1921.
Step 3: D-Glucose 1-phosphate <=> UDP-glucose. UTP + D-Glucose 1-phosphate <=> Diphosphate + UDP-glucose (R00289, EC 2.7.7.9). Catalysed by UTP--glucose-1-phosphate uridylyltransferase: Mfla_1279.

[Reaction sequence 4]
Step 1: D-Fructose 6-phosphate <=> D-Mannose 6-phosphate. D-Mannose 6-phosphate <=> D-Fructose 6-phosphate (R00772, EC 5.3.1.8). Catalysed by mannose-1-phosphate guanylyltransferase / mannose-6-phosphate isomerase: Mfla_2012, Mfla_1268.
Step 2: D-Mannose 6-phosphate <=> D-Mannose 1-phosphate (R01818, EC 5.4.2.8). Catalysed by phosphomannomutase / phosphoglucomutase: Mfla_1921.
Step 3: D-Mannose 1-phosphate <=> GDP-mannose. GTP + D-Mannose 1-phosphate <=> Diphosphate + GDP-mannose (R00885, EC 2.7.7.13). Catalysed by mannose-1-phosphate guanylyltransferase / mannose-6-phosphate isomerase: Mfla_2012, Mfla_1268.

[Reaction sequence 5]
Step 1: UDP-glucose <=> UDP-alpha-D-galactose (R00291, EC 5.1.3.2). Catalysed by UDP-glucose 4-epimerase: Mfla_2007.
Step 2: UDP-alpha-D-galactose <=> UDP-alpha-D-galactofuranose (R00505, EC 5.4.99.9). Catalysed by UDP-galactopyranose mutase: Mfla_1194.

[Further reactions]
  N-Acetyl-D-glucosamine => N-Acetyl-alpha-D-glucosamine 1-phosphate. N-Acetyl-D-glucosamine + ATP <=> N-Acetyl-alpha-D-glucosamine 1-phosphate + ADP (R08968, EC 2.7.1.162, 2.7.1.-). Catalysed by N-acetylmuramate 1-kinase: Mfla_2148.
  Chitobiose => N-Acetyl-D-glucosamine. Chitobiose + H2O <=> 2 N-Acetyl-D-glucosamine (R00022, EC 3.2.1.52). Catalysed by beta-N-acetylhexosaminidase: Mfla_1845.
  alpha-D-Glucose 6-phosphate <=> beta-D-Fructose 6-phosphate (R02740, EC 5.3.1.9). Catalysed by glucose-6-phosphate isomerase: Mfla_1325.
  alpha-D-Glucose 6-phosphate <=> D-Fructose 6-phosphate (R13199, EC 5.3.1.9). Catalysed by glucose-6-phosphate isomerase: Mfla_1325.
  D-Glucose 1-phosphate <=> ADP-glucose. ATP + D-Glucose 1-phosphate <=> Diphosphate + ADP-glucose (R00948, EC 2.7.7.27). Catalysed by glucose-1-phosphate adenylyltransferase: Mfla_1368.
  UDP-L-arabinose <=> UDP-L-arabinofuranose (R09009, EC 5.4.99.9). Catalysed by UDP-galactopyranose mutase: Mfla_1194.
  D-Mannose => D-Mannose 6-phosphate. Protein N(pi)-phospho-L-histidine + D-Mannose <=> Protein histidine + D-Mannose 6-phosphate (R02630, EC 2.7.1.191). Catalysed by mannose PTS system EIIA component: Mfla_0146.
  D-Fructose => D-Fructose 6-phosphate. ATP + D-Fructose <=> ADP + D-Fructose 6-phosphate (R00760, EC 2.7.1.4). Catalysed by fructokinase: Mfla_2609.

[Other genes on the map]
  Mfla_1271: GDP-mannose 4,6-dehydratase [K01711; EC 4.2.1.47]
  Mfla_1272: NAD-dependent epimerase/dehydratase [K22252; EC 1.1.1.135]
  Mfla_0031: oxidoreductase FAD/NAD(P)-binding protein [K00523; EC 1.17.1.1]

Name of this pathway: Amino sugar and nucleotide sugar metabolism - Methylobacillus flagellatus
KEGG pathway mfa00520
Class: Metabolism > Glycan biosynthesis and metabolism

[Modules complete in this genome]
  UDP-Glc biosynthesis, Glc => UDP-Glc (M00549)
  UDP-GlcNAc biosynthesis, prokaryotes, Fru-6P => UDP-GlcNAc (M00909)
  UDP-MurNAc biosynthesis, Fru-6P => UDP-MurNAc (M00995)
  UDP-MurNAc biosynthesis, anhMurNAc => UDP-MurNAc (M00996)
  UDP-Galf biosynthesis, UDP-Glc => UDP-Galf (M01004)
  GDP-Man biosynthesis, Fru-6P => GDP-Man (M01000)
